phosphatidylethanolamine biosynthesis II

Organism: Cannabis sativa Purple Kush
Source: Csativa_pkCyc enzyme list, placed on PMN pathways by enzyme name (computationally predicted pathway/genome database)

Steps:
1. H+ + L-serine => ethanolamine + CO2 (EC 4.1.1; RXN-5641)
   no enzyme is linked to this step in the database
2. ethanolamine + ATP => H+ + O-phosphoethanolamine + ADP (EC 2.7.1.82; ETHANOLAMINE-KINASE-RXN)
   enzyme: ethanolamine kinase, encoded by PK12756.1, PK24786.1, PK21107.1
3. H+ + O-phosphoethanolamine + CTP => CDP-ethanolamine + diphosphate (EC 2.7.7.14; 2.7.7.14-RXN)
   enzyme: ethanolamine-phosphate cytidylyltransferase, encoded by PK01010.1, PK20597.1
4. a 1,2-diacyl-sn-glycerol + CDP-ethanolamine => a phosphatidylethanolamine + CMP + H+ (EC 2.7.8.1; ETHANOLAMINEPHOSPHOTRANSFERASE-RXN)
   enzyme: 1,2-diacyl-sn-glycerol ethanolaminephosphotransferase, encoded by PK15911.1

Genes (6): PK12756.1, PK24786.1, PK21107.1, PK01010.1, PK20597.1, PK15911.1

Identifier: PWY4FS-6
Synonyms: Kennedy pathway
Pathway class: Phosphatidylethanolamine Biosynthesis
Evidence in the reference record: computational

Summary (from the reference record of this pathway):
Phospholipids are the major structural components of biological membranes in plants, animals, and yeasts. In plants, phospholipids predominate extra-chloroplast membranes including the plasma membrane, mitochondria membrane, endoplasmic reticulum, and microsomal membrane, with phosphatidylcholine and phosphatidylethanolamine being the major constituents. Phospholipids are mostly synthesized in the endoplasmic reticulum membrane. Once synthesized, they are transported to other phospholipid containing membranes. There are at least three different pathways contribute to phosphatidylethanolamine biosynthesis, the decarboxylation pathway (phosphatidylserine and phosphatidylethanolamine biosynthesis I), the phosphoethanolamine transfer pathway (depicted here), and the base (head group) exchange reaction (a phosphatidylethanolamine + L-serine <=> a phosphatidylserine + ethanolamine). The phosphoethanolamine transfer pathway (this one) is believed to be the major pathway in phosphatidylserine biosynthesis.
